# Protein modification > targeting peptide maturation > endomembrane system > site-2 protease (S2P)

Organism: Oropetium thomaeum
Source: MapMan bin assignment (PLAZA 5.0)

Genes assigned to this bin (1):
- Ot_Chr3_g11754

Identifier: 18.11.1.3
Parent bin: Protein modification > targeting peptide maturation > endomembrane system
